A KEGG organism pathway
Organism: Budorcas taxicolor (takin) (Eukaryotes > Animals > Mammals > Artiodactyla)
Projected from a reference pathway through KEGG orthologs, so not all of it need apply to this organism.

Interactions and regulation (reference wiring, genes placed by orthology)
  CREBBP/EP300 binds HIF1A/EPAS1.
  HIF1A/EPAS1 induces expression of SLC2A1, VEGFA, TGFB1/TGFB2/TGFB3, PDGFB and TGFA.
  EGLN1/EGLN2/EGLN3 activates HIF1A/EPAS1.
  ARNT/ARNT2 binds HIF1A/EPAS1.
  HGF activates MET.
  MET activates GAB1 by phosphorylation.
  MET activates GRB2.
  GRB2 activates SOS2/SOS1.
  GAB1 activates PIK3CB group (PIK3CB, PIK3CD, PIK3CA, PIK3R3, PIK3R2, PIK3R1), CRKL/CRK, PTPN11/128061515 [PTPN11] and GRB2.
  PTPN11/128061515 [PTPN11] acts indirectly on MAPK3/MAPK1.
  MAPK3/MAPK1 activates ETS1 and JUN by phosphorylation.
  CRKL/CRK activates RAPGEF1.
  RAPGEF1 activates RAP1A/RAP1B/128061218 [RAP1A].
  PIK3CB group acts indirectly on AKT3/AKT2/AKT1.
  AKT3/AKT2/AKT1 inhibits BAD.
  BRAF/RAF1/ARAF activates MAP2K1/MAP2K2 by phosphorylation.
  MAP2K1/MAP2K2 activates MAPK3/MAPK1 by phosphorylation.
  RAC1 activates PAK1 group (PAK1, PAK2, PAK3, PAK4, PAK5, PAK6).
  CDC42 activates PAK1 group.
  Fumarate inhibits EGLN1/EGLN2/EGLN3.

Genes
  PIK3CB (128045803): phosphatidylinositol 4,5-bisphosphate 3-kinase catalytic subunit beta isoform [K00922; EC 2.7.1.153]
  PIK3CD (128061813): phosphatidylinositol 4,5-bisphosphate 3-kinase catalytic subunit delta isoform isoform X1 [K00922; EC 2.7.1.153]
  PIK3CA (128068699): phosphatidylinositol 4,5-bisphosphate 3-kinase catalytic subunit alpha isoform [K00922; EC 2.7.1.153]
  FH (128061481): fumarate hydratase, mitochondrial [K01679; EC 4.2.1.2]
  BAD (128068977): bcl2-associated agonist of cell death [K02158]
  PIK3R3 (128044474): phosphatidylinositol 3-kinase regulatory subunit gamma [K02649]
  PIK3R2 (128050540): phosphatidylinositol 3-kinase regulatory subunit beta [K02649]
  PIK3R1 (128066235): phosphatidylinositol 3-kinase regulatory subunit alpha [K02649]
  ETS1 (128068539): protein C-ets-1 isoform X1 [K02678]
  HRAS (128068689): GTPase HRas isoform X1 [K02833]
  SOS2 (128053892): son of sevenless homolog 2 [K03099]
  SOS1 (128055374): son of sevenless homolog 1 [K03099]
  RBX1 (128047495): E3 ubiquitin-protein ligase RBX1 isoform X1 [K03868; EC 2.3.2.32]
  128067535: E3 ubiquitin-protein ligase RBX1 [K03868; EC 2.3.2.32]
  CUL2 (128058362): cullin 2 [K03870]
  VHL (128050516): von Hippel-Lindau disease tumor supressor [K03871]
  ELOC (128059104): elongin-C [K03872]
  128054804: elongin-B-like [K03873]
  ELOB (128067690): elongin-B [K03873]
  RAP1A (128044450): ras-related protein Rap-1A [K04353]
  128061218: Ras-related protein Rap-1A [K04353]
  GRB2 (128064562): growth factor receptor-bound protein 2 [K04364]
  BRAF (128046969): serine/threonine-protein kinase B-raf isoform X1 [K04365; EC 2.7.11.1]
  RAF1 (128043403): RAF proto-oncogene serine/threonine-protein kinase isoform X1 [K04366; EC 2.7.11.1]
  MAP2K1 (128054045): dual specificity mitogen-activated protein kinase kinase 1 [K04368; EC 2.7.12.2]
  MAP2K2 (128050664): dual specificity mitogen-activated protein kinase kinase 2 [K04369; EC 2.7.12.2]
  MAPK3 (128043958): mitogen-activated protein kinase 3 [K04371; EC 2.7.11.24]
  MAPK1 (128062160): mitogen-activated protein kinase 1 [K04371; EC 2.7.11.24]
  RAC1 (128043471): ras-related C3 botulinum toxin substrate 1 [K04392]
  CDC42 (128066401): cell division control protein 42 homolog isoform X1 [K04393]
  PAK1 (128068496): serine/threonine-protein kinase PAK 1 [K04409; EC 2.7.11.1]
  PAK2 (128057235): serine/threonine-protein kinase PAK 2 [K04410; EC 2.7.11.1]
  CRKL (128062501): crk-like protein [K04438]
  CRK (128064843): adapter molecule crk isoform X1 [K04438]
  JUN (128044447): transcription factor Jun [K04448]
  AKT3 (128061491): RAC-gamma serine/threonine-protein kinase [K04456; EC 2.7.11.1]
  AKT2 (128063870): RAC-beta serine/threonine-protein kinase [K04456; EC 2.7.11.1]
  AKT1 (128067048): RAC-alpha serine/threonine-protein kinase [K04456; EC 2.7.11.1]
  CREBBP (128043638): CREB-binding protein isoform X1 [K04498; EC 2.3.1.48]
  EP300 (128047516): histone acetyltransferase p300 [K04498; EC 2.3.1.48]
  MET (128046469): hepatocyte growth factor receptor [K05099; EC 2.7.10.1]
  VEGFA (128055613): vascular endothelial growth factor A [K05448]
  HGF (128046678): hepatocyte growth factor [K05460]
  PAK3 (128069841): serine/threonine-protein kinase PAK 3 [K05733; EC 2.7.11.1]
  PAK4 (128062878): serine/threonine-protein kinase PAK 4 [K05734; EC 2.7.11.1]
  PAK6 (128054088): serine/threonine-protein kinase PAK 6 [K05735; EC 2.7.11.1]
  PAK5 (128058601): serine/threonine-protein kinase PAK 5 [K05736; EC 2.7.11.1]
  RAPGEF1 (128056845): rap guanine nucleotide exchange factor 1 isoform X1 [K06277]
  CDKN1A (128056953): cyclin-dependent kinase inhibitor 1 [K06625]
  128061515: tyrosine-protein phosphatase non-receptor type 11-like isoform X1 [K07293; EC 3.1.3.48]
  PTPN11 (128062064): tyrosine-protein phosphatase non-receptor type 11 isoform X1 [K07293; EC 3.1.3.48]
  SLC2A1 (128044406): solute carrier family 2, facilitated glucose transporter member 1 isoform X1 [K07299]
  KRAS (128047937): GTPase KRas [K07827]
  NRAS (128044537): GTPase NRas [K07828]
  RAP1B (128047462): ras-related protein Rap-1b [K07836]
  HIF1A (128053931): hypoxia-inducible factor 1-alpha [K08268]
  TGFA (128055664): protransforming growth factor alpha [K08774]
  ARAF (128070468): serine/threonine-protein kinase A-Raf isoform X1 [K08845; EC 2.7.11.1]
  EPAS1 (128055436): endothelial PAS domain-containing protein 1 [K09095]
  ARNT (128045491): aryl hydrocarbon receptor nuclear translocator [K09097]
  TFE3 (128069744): transcription factor E3 [K09105]
  EGLN1 (128047257): egl nine homolog 1 [K09592; EC 1.14.11.29]
  EGLN2 (128063227): prolyl hydroxylase EGLN2 [K09592; EC 1.14.11.29]
  EGLN3 (128066645): prolyl hydroxylase EGLN3 [K09592; EC 1.14.11.29]
  GAB1 (128062226): GRB2-associated-binding protein 1 [K09593]
  FLCN (128064832): folliculin [K09594]
  PRCC (128044433): proline-rich protein PRCC [K13105]
  TGFB1 (128063320): transforming growth factor beta-1 proprotein [K13375]
  TGFB2 (128061503): transforming growth factor beta-2 proprotein [K13376]
  TGFB3 (128053888): transforming growth factor beta-3 proprotein [K13377]
  ARNT2 (128066606): aryl hydrocarbon receptor nuclear translocator 2 [K15589]
  PDGFB (128047817): platelet-derived growth factor subunit B [K17386]

The pathway described above: Renal cell carcinoma - Budorcas taxicolor (takin)
KEGG pathway btax05211
Class: Human Diseases > Cancer: specific types
